AGORA2 Campylobacter jejuni CJM1cam: Tyrosine metabolism
Organism: Campylobacter jejuni CJM1cam
3 reactions and 4 genes.

reaction | equation | compartment | EC | gene rule | PMID
prephenate dehydrogenase | NAD+ + Prephenate -> 3-(4-hydroxyphenyl)pyruvate + CO2 + NADH | cytosol | 1.3.1.12 | Campylobacter_jejuni_CJM1cam__.RAST.CDS.124 | -
Tyrosine Transaminase | 2-Oxoglutarate + L-tyrosine <-> 3-(4-hydroxyphenyl)pyruvate + L-glutamate | cytosol | 2.6.1.1, 2.6.1.5, 2.6.1.57, 2.6.1.9 | (Campylobacter_jejuni_CJM1cam__.RAST.CDS.718 or Campylobacter_jejuni_CJM1cam__.RAST.CDS.149) or (Campylobacter_jejuni_CJM1cam__.RAST.CDS.294 and Campylobacter_jejuni_CJM1cam__.RAST.CDS.294) | -
PrephenateNADP+ oxidoreductase(decarboxylating) | NADP+ + Prephenate -> 3-(4-hydroxyphenyl)pyruvate + CO2 + NADPH | cytosol | 1.3.1.13 | Campylobacter_jejuni_CJM1cam__.RAST.CDS.124 | -